Organism: Oryza sativa ssp. indica
Source: MapMan bin assignment (PLAZA 5.0)

Genes assigned to this bin (2):
- OsR498G0409484000.01
- OsR498G0511196600.01

MapMan bin: Protein modification > glycosylation > N-linked glycosylation > oligosaccharyl transferase (OST) complex > component STT3
Identifier: 18.1.1.5.7
Parent bin: Protein modification > glycosylation > N-linked glycosylation > oligosaccharyl transferase (OST) complex
